Target: Accs
Organism: Mus musculus (translated from human by orthology)
Evidence: text mining, prediction, high-throughput screens or automatic expansion of pathway diagrams; not curated as such by hand
Identifier: A2AIG8
Protein name: 1-aminocyclopropane-1-carboxylate synthase-like protein 1

Text-mined or predicted regulation:
- Transcription factors without a cited paper, each regulates transcription of Accs: Ctcf [ENCODE-proximal, PAZAR, DoRothEA confidence D]; E2f2 [RegNetwork, TRED, DoRothEA confidence D]; Hnf4a, Prdm14, Stat1, Tfap2c [PAZAR, DoRothEA confidence D]